L-methionine biosynthesis via de novo pathway in Actinoplanes campanulatus

Class: Amino-acid biosynthesis. Proteins placed by automatic annotation (unreviewed entries).

Sub-pathway: L-homoserine from L-aspartate
Step 1 of 3: aspartate kinase (EC 2.7.2.4). Genes: FHR83_006026 (A0A7W5ALJ9)
  L-aspartate + ATP = 4-phospho-L-aspartate + ADP [RHEA:23776]
Step 2 of 3: aspartate-semialdehyde dehydrogenase (EC 1.2.1.11). Genes: asd (FHR83_006027, A0A7W5ALN0), asd (FHR83_007752, A0A7W5AQF7)
  L-aspartate 4-semialdehyde + phosphate + NADP(+) = 4-phospho-L-aspartate + NADPH + H(+) [RHEA:24284]
Step 3 of 3: homoserine dehydrogenase (EC 1.1.1.3). Genes: FHR83_000940 (A0A7W5ABT8)
  L-homoserine + NAD(+) = L-aspartate 4-semialdehyde + NADH + H(+) [RHEA:15757]
  L-homoserine + NADP(+) = L-aspartate 4-semialdehyde + NADPH + H(+) [RHEA:15761]

Sub-pathway: L-methionine from L-homocysteine (MetH route)
Step 1 of 1: methionine synthase (EC 2.1.1.13). Genes: FHR83_001385 (A0A7W5ACG1)
  (6S)-5-methyl-5,6,7,8-tetrahydrofolate + L-homocysteine = (6S)-5,6,7,8-tetrahydrofolate + L-methionine [RHEA:11172]

Sub-pathway: O-acetyl-L-homoserine from L-homoserine
Step 1 of 1: homoserine O-acetyltransferase (EC 2.3.1.31). Genes: metXA (FHR83_003830, A0A7W5FFA1)
  L-homoserine + acetyl-CoA = O-acetyl-L-homoserine + CoA [RHEA:13701]
